Organism: Aurantimonas endophytica. Proteins placed by automatic annotation (unreviewed entries).

Member: carnitine 3-dehydrogenase (EC 1.1.1.108). Genes: GGR03_001643 (A0A7W6MP48)
  carnitine + NAD(+) = 3-dehydrocarnitine + NADH + H(+) [RHEA:19265]

Pathway: carnitine metabolism (amine and polyamine metabolism) in Aurantimonas endophytica.
